evm.TU.supercontig_6.368 targets
Carica papaya, PlantRegMap

Method: promoter scan with the factor's binding motif, no further support

Genes with the motif in their promoter (204):
evm.TU.contig_29395, evm.TU.contig_34790, evm.TU.contig_34880, evm.TU.contig_36386, evm.TU.contig_36549, evm.TU.contig_37981, evm.TU.contig_38216, evm.TU.contig_38568, evm.TU.contig_40190, evm.TU.contig_40368, evm.TU.contig_40876, evm.TU.contig_41455, evm.TU.contig_43168, evm.TU.contig_45377, evm.TU.contig_45474, evm.TU.contig_45507, evm.TU.contig_46180, evm.TU.contig_46333, evm.TU.contig_47774, evm.TU.supercontig_0.147, evm.TU.supercontig_0.82, evm.TU.supercontig_1.126, evm.TU.supercontig_1.38, evm.TU.supercontig_1.438, evm.TU.supercontig_1.68,
evm.TU.supercontig_10.156, evm.TU.supercontig_10.205, evm.TU.supercontig_10.66, evm.TU.supercontig_103.6, evm.TU.supercontig_106.5, evm.TU.supercontig_108.38, evm.TU.supercontig_108.79, evm.TU.supercontig_1096.1, evm.TU.supercontig_11.17, evm.TU.supercontig_110.26, evm.TU.supercontig_110.47, evm.TU.supercontig_112.27, evm.TU.supercontig_112.29, evm.TU.supercontig_112.98, evm.TU.supercontig_113.61, evm.TU.supercontig_113.62, evm.TU.supercontig_1135.1, evm.TU.supercontig_114.28, evm.TU.supercontig_115.70, evm.TU.supercontig_117.14, evm.TU.supercontig_118.7, evm.TU.supercontig_12.11, evm.TU.supercontig_12.216, evm.TU.supercontig_12.41, evm.TU.supercontig_127.50,
evm.TU.supercontig_128.68, evm.TU.supercontig_129.50, evm.TU.supercontig_13.100, evm.TU.supercontig_13.101, evm.TU.supercontig_13.102, evm.TU.supercontig_13.143, evm.TU.supercontig_13.292, evm.TU.supercontig_13.306, evm.TU.supercontig_133.16, evm.TU.supercontig_135.13, evm.TU.supercontig_136.57, evm.TU.supercontig_136.68, evm.TU.supercontig_138.24, evm.TU.supercontig_139.59, evm.TU.supercontig_140.13, evm.TU.supercontig_140.21, evm.TU.supercontig_142.15, evm.TU.supercontig_1441.1, evm.TU.supercontig_15.61, evm.TU.supercontig_151.53, evm.TU.supercontig_154.10, evm.TU.supercontig_157.17, evm.TU.supercontig_157.52, evm.TU.supercontig_16.186, evm.TU.supercontig_162.30,
evm.TU.supercontig_1667.1, evm.TU.supercontig_169.18, evm.TU.supercontig_169.41, evm.TU.supercontig_170.32, evm.TU.supercontig_175.2, evm.TU.supercontig_18.193, evm.TU.supercontig_18.251, evm.TU.supercontig_184.3, evm.TU.supercontig_189.27, evm.TU.supercontig_192.18, evm.TU.supercontig_193.2, evm.TU.supercontig_197.12, evm.TU.supercontig_198.44, evm.TU.supercontig_2.139, evm.TU.supercontig_2.339, evm.TU.supercontig_2.39, evm.TU.supercontig_2.40, evm.TU.supercontig_20.191, evm.TU.supercontig_20.232, evm.TU.supercontig_20.5, evm.TU.supercontig_20.61, evm.TU.supercontig_205.36, evm.TU.supercontig_21.193, evm.TU.supercontig_21.243, evm.TU.supercontig_21.37,
evm.TU.supercontig_22.31, evm.TU.supercontig_22.56, evm.TU.supercontig_2283.2, evm.TU.supercontig_23.71, evm.TU.supercontig_24.12, evm.TU.supercontig_24.17, evm.TU.supercontig_25.131, evm.TU.supercontig_25.186, evm.TU.supercontig_258.12, evm.TU.supercontig_259.3, evm.TU.supercontig_26.146, evm.TU.supercontig_26.316, evm.TU.supercontig_27.159, evm.TU.supercontig_27.187, evm.TU.supercontig_27.4, evm.TU.supercontig_27.43, evm.TU.supercontig_27.76, evm.TU.supercontig_285.1, evm.TU.supercontig_29.123, evm.TU.supercontig_3.125, evm.TU.supercontig_3.35, evm.TU.supercontig_3.85, evm.TU.supercontig_30.10, evm.TU.supercontig_30.13, evm.TU.supercontig_312.3,
evm.TU.supercontig_32.158, evm.TU.supercontig_33.160, evm.TU.supercontig_33.178, evm.TU.supercontig_33.48, evm.TU.supercontig_34.137, evm.TU.supercontig_34.173, evm.TU.supercontig_343.6, evm.TU.supercontig_347.9, evm.TU.supercontig_349.1, evm.TU.supercontig_350.2, evm.TU.supercontig_36.74, evm.TU.supercontig_37.139, evm.TU.supercontig_4.97, evm.TU.supercontig_40.3, evm.TU.supercontig_42.10, evm.TU.supercontig_42.118, evm.TU.supercontig_42.83, evm.TU.supercontig_428.3, evm.TU.supercontig_428.4, evm.TU.supercontig_43.50, evm.TU.supercontig_44.121, evm.TU.supercontig_44.23, evm.TU.supercontig_447.1, evm.TU.supercontig_45.25, evm.TU.supercontig_4575.1,
evm.TU.supercontig_46.56, evm.TU.supercontig_5.206, evm.TU.supercontig_5.260, evm.TU.supercontig_50.147, evm.TU.supercontig_504.4, evm.TU.supercontig_51.13, evm.TU.supercontig_53.110, evm.TU.supercontig_53.164, evm.TU.supercontig_53.74, evm.TU.supercontig_55.60, evm.TU.supercontig_56.112, evm.TU.supercontig_57.82, evm.TU.supercontig_58.131, evm.TU.supercontig_58.48, evm.TU.supercontig_58.55, evm.TU.supercontig_59.90, evm.TU.supercontig_6.142, evm.TU.supercontig_6.32, evm.TU.supercontig_6.333, evm.TU.supercontig_63.50, evm.TU.supercontig_64.106, evm.TU.supercontig_65.154, evm.TU.supercontig_666.2, evm.TU.supercontig_67.61, evm.TU.supercontig_71.48,
evm.TU.supercontig_73.35, evm.TU.supercontig_774.3, evm.TU.supercontig_78.18, evm.TU.supercontig_8.188, evm.TU.supercontig_8.276, evm.TU.supercontig_807.1, evm.TU.supercontig_82.72, evm.TU.supercontig_83.15, evm.TU.supercontig_83.48, evm.TU.supercontig_84.72, evm.TU.supercontig_857.1, evm.TU.supercontig_86.70, evm.TU.supercontig_89.49, evm.TU.supercontig_899.3, evm.TU.supercontig_9.173, evm.TU.supercontig_9.287, evm.TU.supercontig_9.353, evm.TU.supercontig_94.22, evm.TU.supercontig_94.73, evm.TU.supercontig_97.33, evm.TU.supercontig_97.73, evm.TU.supercontig_99.3, gevm.TU.contig_24415.8, gevm.TU.contig_30114.2, gevm.TU.contig_31827.2,
gevm.TU.contig_34091.2, gevm.TU.contig_36949.2, gevm.TU.contig_38155.2, gevm.TU.contig_42663.2
